Organism: Solanum tuberosum
Source: MapMan bin assignment (Mercator4 v7, UniTato)

1 (2):
Soltu.DM.02G033130, Soltu.DM.08G015640

Component (1):
Soltu.DM.04G036480

MapMan bin: RNA processing > tRNA modification > tRNA methylation > TRM6-TRM61 tRNA adenine-methyltransferase complex
Identifier: 15.5.1.6
Parent bin: RNA processing > tRNA modification > tRNA methylation
Child terms with annotated genes: 15 > 5 > 1 > 6 > 1 (2); RNA processing > tRNA modification > tRNA methylation > TRM6-TRM61 tRNA adenine-methyltransferase complex > component *(TRM6) (1)
